# UDP-glucose 6-dehydrogenase (sqv-4, UniProt Q19905)

Organism: Caenorhabditis elegans
EC: 1.1.1.22
Copies in the complex: 6

## Reactions catalysed
Uridine diphosphate glucose + 2 NAD + Water => Uridine diphosphate glucuronic acid + 2 NADH

## Function
Involved in the biosynthesis of glycosaminoglycans; hyaluronan, chondroitin sulfate, and heparan sulfate.